Organism: Butyrivibrio proteoclasticus. Proteins placed by automatic annotation (unreviewed entries).

Sub-pathway: phenylpyruvate from prephenate
Step 1 of 1: prephenate dehydratase (EC 4.2.1.51); chorismate mutase (EC 5.4.99.5). Genes: SAMN04487928_107122 (A0A1I5SXZ4)
  prephenate + H(+) = 3-phenylpyruvate + CO2 + H2O [RHEA:21648]
  chorismate = prephenate [RHEA:13897]

Pathway: L-phenylalanine biosynthesis (amino-acid biosynthesis) in Butyrivibrio proteoclasticus.
